Organism: Punica granatum
Source: MapMan bin assignment (PLAZA 5.0)

Genes assigned to this bin (3):
- PGR042G0905
- PGR042G3466
- PGR042G3390

MapMan bin: Lipid metabolism > fatty acid biosynthesis > fatty acid desaturation > delta-9 stearoyl-ACP desaturase
Identifier: 5.1.7.2
Parent bin: Lipid metabolism > fatty acid biosynthesis > fatty acid desaturation
